Organism: Thiohalocapsa marina. Proteins placed by automatic annotation (unreviewed entries).

Other members. Genes: acpP (F2Q65_05875, A0A5M8FPC0)

Pathway: KDO(2)-lipid A biosynthesis (glycolipid biosynthesis) in Thiohalocapsa marina.
